# Staphylococcus simulans FDAARGOS_383

Carbohydrate-active enzymes of this genome, by CAZy family (locus or protein name [GenBank protein]).
Taxonomy ID: 1286
Lineage: cellular organisms; Bacteria; Bacillati; Bacillota; Bacilli; Caryophanales; Staphylococcaceae; Staphylococcus
Glycoside Hydrolases (GH) in 15 proteins; GlycosylTransferases (GT) in 21 proteins; Carbohydrate Esterases (CE) in 2 proteins; Carbohydrate-Binding Modules (CBM) in 5 proteins

GH1 (1): CO689_10615 (fragment) [ATF31974.1]
GH2 (2): CO689_04300 [ATF30124.1]; CO689_04705 [ATF30200.1]
GH13 (2): CO689_00515 [ATF29459.1]; CO689_07495 (TreC) [ATF30715.1]
GH32 (2): CO689_02130 [ATF29725.1]; CO689_12145 [ATF31578.1]
GH35 (1): CO689_06100 [ATF30459.1]
GH73 (4): CO689_01135 [ATF29568.1]; CO689_10560 [ATF31274.1]; CO689_06565 [ATF30550.1]; CO689_03505 [ATF29976.1]
GH170 (1): CO689_05210 [ATF30296.1]
GHnc (1): CO689_02405 [ATF29773.1]
GT2 (5): CO689_05045 [ATF30264.1]; CO689_04995 [ATF30254.1]; CO689_05040 [ATF30263.1]; CO689_05290 [ATF30311.1]; CO689_08495 [ATF30889.1]
GT4 (6): CO689_12735 (BshA) [ATF31693.1]; CO689_05020 [ATF30259.1]; CO689_05325 [ATF30317.1]; CO689_03820 [ATF30035.1]; CO689_11430 (fragment) [ATF31439.1]; CO689_06895 [ATF31948.1]
GT8 (1): CO689_02980 [ATF29875.1]
GT26 (1): CO689_08455 [ATF30881.1]
GT28 (2): CO689_12575 [ATF31663.1]; CO689_10320 [ATF31230.1]
GT51 (3): CO689_12695 [ATF31685.1]; CO689_00945 [ATF29531.1]; CO689_01670 [ATF29637.1]
GT119 (3): CO689_10960 [ATF31350.1]; CO689_03925 [ATF30055.1]; CO689_02325 [ATF29757.1]
CE9 (2): CO689_06075 (NagA) [ATF30454.1]; CO689_04855 (NagA) [ATF30227.1]
CBM50 (2): CO689_09115 [ATF31006.1]; CO689_12835 [ATF31712.1]
CBM50+CBM50 (1): CO689_08590 [ATF30906.1]
CBM50+CBM50+CBM50 (1): CO689_07435 [ATF30704.1]
CBM50+GHnc (1): CO689_02400 [ATF29772.1]